Efferocytosis - Amycolatopsis orientalis
KEGG pathway aori04148
Organism: Amycolatopsis orientalis (Prokaryotes > Bacteria > Actinomycetota > Amycolatopsis)
Projected from a reference pathway through KEGG orthologs, so not all of it need apply to this organism.
Class: Cellular Processes > Transport and catabolism

Genes:
  SD37_26565: arginase [K01476; EC 3.5.3.1]
  SD37_29935: arginase [K01476; EC 3.5.3.1]
  SD37_32545: arginase [K01476; EC 3.5.3.1]
  SD37_22325: ornithine decarboxylase [K01581; EC 4.1.1.17]
